# Long-term depression - Dasypus novemcinctus (nine-banded armadillo)
KEGG pathway dnm04730
Organism: Dasypus novemcinctus (nine-banded armadillo) (Eukaryotes > Animals > Mammals > other Eutheria)
Derived from the reference map by orthology, which does not show that the pathway is active here.
Class: Organismal Systems > Nervous system

Cerebellar long-term depression (LTD), thought to be a molecular and cellular basis for cerebellar learning, is a process involving a decrease in the synaptic strength between parallel fiber (PF) and Purkinje cells (PCs) induced by the conjunctive activation of PFs and climbing fiber (CF). Multiple signal transduction pathways have been shown to be involved in this process. Activation of PFs terminating on spines in dendritic branchlets leads to glutamate release and activation of both AMPA and mGluRs. Activation of CFs, which make multiple synaptic contacts on proximal dendrites, also via AMPA receptors, opens voltage-gated calcium channels (VGCCs) and causes a generalized influx of calcium. These cellular signals, generated from two different synaptic origins, trigger a cascade of events culminating in a phosphorylation-dependent, long-term reduction in AMPA receptor sensitivity at the PF-PC synapse. This may take place either through receptor internalization and/or through receptor desensitization.

[Interactions and regulation (reference wiring, genes placed by orthology)]
* NOS1 is linked to GUCY1A1 group (GUCY1A1, GUCY1A2, GUCY1B1, 101424080 [GUCY1B]) and HRAS group (HRAS, KRAS, NRAS, 101414240 [NRAS]) via Nitric oxide.
* HRAS group activates BRAF/RAF1/ARAF.
* BRAF/RAF1/ARAF activates MAP2K1/MAP2K2.
* MAP2K1/MAP2K2 activates MAPK1/MAPK3.
* MAPK1/MAPK3 activates PLA2G4B group (PLA2G4B, PLA2G4F, PLA2G4D, PLA2G4E, PLA2G4A).
* PLA2G4B group is linked to PRKCA/PRKCB/PRKCG via Arachidonate.
* PRKCA/PRKCB/PRKCG is linked to CACNA1A via Calcium cation.
* CACNA1A is linked to Calcium cation via PRKCA/PRKCB/PRKCG.
* GUCY1A1 group is linked to PRKG1/PRKG2 via 3',5'-Cyclic GMP.
* PRKG1/PRKG2 activates PPP1R17.
* PPP1R17 inhibits PPP2R1A group (PPP2R1A, PPP2R1B, PPP2CA, PPP2CB).
* PPP2R1A group inhibits MAP2K1/MAP2K2, MAPK1/MAPK3 and PRKCA/PRKCB/PRKCG.
* GRID2 is linked to L-Glutamate (relation type not given).
* GRM1 is linked to L-Glutamate (relation type not given).
* GRM1 activates GNA12 group (GNA12, GNAO1, GNAZ, GNAI2, GNAI3, GNAI1, GNA13, 101428152 [GNAS]) and GNA11/101411610 [GNAQ].
* GNA11/101411610 [GNAQ] activates PLCB3 group (PLCB3, PLCB4, PLCB1, PLCB2).
* PLCB3 group is linked to PRKCA/PRKCB/PRKCG via Diacylglycerol.
* PLCB3 group is linked to ITPR1/ITPR2/ITPR3 via D-myo-Inositol 1,4,5-trisphosphate.
* GNA12 group activates PLA2G4B group.
* GRIA1/GRIA2/GRIA3 is linked to L-Glutamate (relation type not given).
* GRIA1/GRIA2/GRIA3 activates LYN.
* LYN activates PRKCA/PRKCB/PRKCG.
* RYR1 is linked to Calcium cation and CACNA1A via PRKCA/PRKCB/PRKCG.
* CRH activates CRHR1.
* CRHR1 activates GNA12 group.
* IGF1 activates IGF1R.
* IGF1R activates GNA12 group.

[Genes]
* PRKCA (101447838): protein kinase C alpha type isoform X1 [K02677; EC 2.7.11.13]
* HRAS (101419480): GTPase HRas isoform X1 [K02833]
* PPP2R1A (101410694): LOW QUALITY PROTEIN: serine/threonine-protein phosphatase 2A 65 kDa regulatory subunit A alpha isoform [K03456]
* PPP2R1B (101413382): serine/threonine-protein phosphatase 2A 65 kDa regulatory subunit A beta isoform isoform X4 [K03456]
* CACNA1A (101424427): voltage-dependent P/Q-type calcium channel subunit alpha-1A [K04344]
* GNA12 (101425884): guanine nucleotide-binding protein subunit alpha-12 [K04346]
* BRAF (101411989): LOW QUALITY PROTEIN: serine/threonine-protein kinase B-raf [K04365; EC 2.7.11.1]
* RAF1 (101421211): RAF proto-oncogene serine/threonine-protein kinase isoform X1 [K04366; EC 2.7.11.1]
* MAP2K1 (101435268): dual specificity mitogen-activated protein kinase kinase 1 isoform X1 [K04368; EC 2.7.12.2]
* MAP2K2 (101420546): mitogen-activated protein kinase kinase 2 [K04369; EC 2.7.12.2]
* MAPK1 (101430570): mitogen-activated protein kinase 1 [K04371; EC 2.7.11.24]
* MAPK3 (101435742): mitogen-activated protein kinase 3 [K04371; EC 2.7.11.24]
* PPP2CA (101411009): serine/threonine-protein phosphatase 2A catalytic subunit alpha isoform [K04382; EC 3.1.3.16]
* PPP2CB (101433564): serine/threonine-protein phosphatase 2A catalytic subunit beta isoform [K04382; EC 3.1.3.16]
* GNAO1 (101423121): guanine nucleotide-binding protein G(o) subunit alpha isoform X1 [K04534]
* GNAZ (101434508): guanine nucleotide-binding protein G(z) subunit alpha [K04535]
* CRHR1 (101418035): corticotropin releasing hormone receptor 1 [K04578]
* GRM1 (101447287): LOW QUALITY PROTEIN: metabotropic glutamate receptor 1 [K04603]
* GNAI2 (101426647): guanine nucleotide-binding protein G(i) subunit alpha-2 isoform X1 [K04630]
* GNAI3 (101441349): guanine nucleotide-binding protein G(k) subunit alpha [K04630]
* GNAI1 (101447951): guanine nucleotide-binding protein G(i) subunit alpha-1 isoform X2 [K04630]
* 101428152: guanine nucleotide-binding protein G(s) subunit alpha [K04632]
* 101411610: guanine nucleotide-binding protein G(q) subunit alpha [K04634]
* GNA11 (111765858): guanine nucleotide-binding protein G(q) subunit alpha [K04634]
* GNA13 (101414963): guanine nucleotide-binding protein subunit alpha-13 [K04639]
* ITPR1 (101429543): inositol 1,4,5-trisphosphate receptor type 1 [K04958]
* ITPR2 (101423325): inositol 1,4,5-trisphosphate receptor type 2 [K04959]
* ITPR3 (101425999): inositol 1,4,5-trisphosphate receptor type 3 [K04960]
* RYR1 (101431584): LOW QUALITY PROTEIN: ryanodine receptor 1 [K04961]
* IGF1R (101416767): insulin-like growth factor 1 receptor [K05087; EC 2.7.10.1]
* GRIA1 (101432953): glutamate receptor 1 [K05197]
* GRIA2 (101435246): glutamate receptor 2 isoform X7 [K05198]
* GRIA3 (101430250): glutamate receptor 3 isoform X1 [K05199]
* GRID2 (101420906): glutamate receptor ionotropic, delta-2 isoform X1 [K05207]
* CRH (101430071): corticoliberin [K05256]
* IGF1 (101440893): insulin-like growth factor I isoform X1 [K05459]
* LYN (101429842): tyrosine-protein kinase Lyn isoform X1 [K05854; EC 2.7.10.2]
* PLCB3 (101413654): 1-phosphatidylinositol 4,5-bisphosphate phosphodiesterase beta-3 isoform X2 [K05858; EC 3.1.4.11]
* PLCB4 (101419878): LOW QUALITY PROTEIN: 1-phosphatidylinositol 4,5-bisphosphate phosphodiesterase beta-4 [K05858; EC 3.1.4.11]
* PLCB1 (101420315): 1-phosphatidylinositol 4,5-bisphosphate phosphodiesterase beta-1 isoform X1 [K05858; EC 3.1.4.11]
* PLCB2 (101427179): 1-phosphatidylinositol 4,5-bisphosphate phosphodiesterase beta-2 isoform X2 [K05858; EC 3.1.4.11]
* PRKG1 (101417452): cGMP-dependent protein kinase 1 [K07376; EC 2.7.11.12]
* KRAS (101412233): GTPase KRas isoform X4 [K07827]
* 101414240: LOW QUALITY PROTEIN: GTPase NRas-like [K07828]
* NRAS (101430817): GTPase NRas [K07828]
* PPP1R17 (101435331): protein phosphatase 1 regulatory subunit 17 [K08067]
* ARAF (101419167): serine/threonine-protein kinase A-Raf [K08845; EC 2.7.11.1]
* GUCY1A1 (101415948): guanylate cyclase soluble subunit alpha-3 [K12318; EC 4.6.1.2]
* GUCY1A2 (101422668): guanylate cyclase soluble subunit alpha-2 [K12318; EC 4.6.1.2]
* GUCY1B1 (101417247): guanylate cyclase soluble subunit beta-1 isoform X1 [K12319; EC 4.6.1.2]
* 101424080: guanylate cyclase soluble subunit beta-2-like [K12319; EC 4.6.1.2]
* NOS1 (101411311): nitric oxide synthase, brain [K13240; EC 1.14.13.39]
* PLA2G4B (101413986): cytosolic phospholipase A2 [K16342; EC 3.1.1.4]
* PLA2G4F (101429662): cytosolic phospholipase A2 zeta [K16342; EC 3.1.1.4]
* PLA2G4D (101430983): LOW QUALITY PROTEIN: cytosolic phospholipase A2 delta [K16342; EC 3.1.1.4]
* PLA2G4E (101431430): cytosolic phospholipase A2 epsilon [K16342; EC 3.1.1.4]
* PLA2G4A (101439353): cytosolic phospholipase A2 [K16342; EC 3.1.1.4]
* PRKG2 (101439805): cGMP-dependent protein kinase 2 [K19477; EC 2.7.11.12]
* PRKCB (101421680): protein kinase C beta type isoform X1 [K19662; EC 2.7.11.13]
* PRKCG (101447351): protein kinase C gamma type isoform X1 [K19663; EC 2.7.11.13]
